MapMan bin: External stimuli response > pathogen > effector-triggered immunity (ETI) network > RIN4-RPM1 immune signalling > RIN4-protein kinase (RIPK)
Species: Triticum turgidum
Database: MapMan bin assignment (PLAZA 5.0)
Identifier: 26.9.2.2.3
Parent bin: External stimuli response > pathogen > effector-triggered immunity (ETI) network > RIN4-RPM1 immune signalling

Genes assigned to this bin (1):
- TRITD4Av1G002800
